Carbohydrate-active enzymes of one genome, by CAZy family (locus or protein name [GenBank protein]).
Glycoside Hydrolases (GH) in 14 proteins; GlycosylTransferases (GT) in 33 proteins; Polysaccharide Lyases (PL) in 1 proteins; Carbohydrate Esterases (CE) in 3 proteins; Carbohydrate-Binding Modules (CBM) in 3 proteins

GH13 (5): WJ971_14475 (fragment) [WZB68342.1]; WJ971_14495 (GlgB) [WZB68345.1]; WJ971_14460 (fragment) [WZB68339.1]; WJ971_14470 (fragment) [WZB68341.1]; WJ971_14465 (fragment) [WZB68340.1]
GH13+GH13 (1): WJ971_14510 (TreS) [WZB68346.1]
GH23 (2): WJ971_01185 [WZB66702.1]; WJ971_10780 [WZB67876.1]
GH23+CBM50+CBM50 (1): WJ971_00390 [WZB66596.1]
GH77 (1): WJ971_14480 (MalQ) [WZB68343.1]
GH103 (1): WJ971_15780 [WZB68527.1]
GHnc (1): WJ971_11730 [WZB67999.1]
GT2 (8): WJ971_13735 [WZB68730.1]; WJ971_05225 [WZB67189.1]; WJ971_13715 (fragment) [WZB68238.1]; WJ971_30855 [WZB66431.1]; WJ971_02455 (fragment) [WZB66857.1]; WJ971_02460 (fragment) [WZB66858.1]; WJ971_02845 [WZB66903.1]; WJ971_13720 (fragment) [WZB68239.1]
GT4 (10): WJ971_26610 [WZB65946.1]; WJ971_03110 [WZB66945.1]; WJ971_05290 (fragment) [WZB67201.1]; WJ971_05300 (fragment) [WZB68633.1]; WJ971_13695 (fragment) [WZB68235.1]; WJ971_26625 [WZB65948.1]; WJ971_13705 (fragment) [WZB68237.1]; WJ971_13725 [WZB68240.1]; WJ971_13700 (fragment) [WZB68236.1]; WJ971_08285 [WZB67563.1]
GT9 (3): WJ971_14640 (fragment) [WZB68363.1]; WJ971_14660 (fragment) [WZB68365.1]; WJ971_05380 (WaaC) [WZB68635.1]
GT19 (1): WJ971_23380 (LpxB) [WZB65558.1]
GT28 (1): WJ971_31765 (MurG) [WZB66541.1]
GT51 (2): WJ971_05030 [WZB67171.1]; WJ971_01090 (MtgA) [WZB66690.1]
GT73 (3): WJ971_26465 [WZB65932.1]; WJ971_02800 (fragment) [WZB66897.1]; WJ971_02805 (fragment) [WZB66898.1]
GT83 (1): WJ971_02850 (fragment) [WZB66904.1]
GT119 (1): WJ971_31770 (FtsW) [WZB66542.1]
GTnc (3): WJ971_28200 [WZB66122.1]; WJ971_05295 (fragment) [WZB67202.1]; WJ971_26095 (fragment) [WZB65889.1]
PL1 (1): WJ971_22130 [WZB68815.1]
CE4 (1): WJ971_28530 (PuuE) [WZB66159.1]
CE4+GH153 (1): WJ971_25350 (PgaB) [WZB65802.1]
CE11 (1): WJ971_31735 (LpxC) [WZB66538.1]
CBM48+GH13 (1): WJ971_14490 (GlgX) [WZB68344.1]
CBM50 (1): WJ971_07595 (LysM) [WZB67480.1]

Together, these records describe Achromobacter xylosoxidans TVCGH3154.